# Sulfur metabolism - Leifsonia xyli subsp. xyli CTCB07
KEGG pathway lxx00920
Organism: Leifsonia xyli subsp. xyli CTCB07 (Prokaryotes > Bacteria > Actinomycetota > Leifsonia)
The steps and any description are KEGG's general ones. This genome's genes are matched to them by orthology.
Class: Metabolism > Energy metabolism

Sulfur is an essential element for life and the metabolism of organic sulfur compounds plays an important role in the global sulfur cycle. Sulfur occurs in various oxidation states ranging from +6 in sulfate to -2 in sulfide (H2S). Sulfate reduction can occur in both an energy consuming assimilatory pathway and an energy producing dissimilatory pathway. The assimilatory pathway, which is found in a wide range of organisms, produces reduced sulfur compounds for the biosynthesis of S-containing amino acids and does not lead to direct excretion of sulfide. In the dissimilatory pathway, which is restricted to obligatory anaerobic bacterial and archaeal lineages, sulfate (or sulfur) is the terminal electron acceptor of the respiratory chain producing large quantities of inorganic sulfide. Both pathways start from the activation of sulfate by reaction with ATP to form adenylyl sulfate (APS). In the assimilatory pathway APS is converted to 3'-phosphoadenylyl sulfate (PAPS) and then reduced to sulfite, and sulfite is further reduced to sulfide by the assimilatory sulfite reductase. In the dissimilatory pathway APS is directly reduced to sulfite, and sulfite is further reduced to sulfide by the dissimilatory sulfite reductase. The capacity for oxidation of sulfur is quite widespread among bacteria and archaea, comprising phototrophs and chemolithoautotrophs. The SOX (sulfur-oxidation) system is a well-known sulfur oxidation pathway and is found in both photosynthetic and non-photosynthetic sulfur-oxidizing bacteria. Green sulfur bacteria and purple sulfur bacteria carry out anoxygenic photosynthesis with reduced sulfur compounds such as sulfide and elemental sulfur, as well as thiosulfate (in some species with the SOX system), as the electron donor for photoautotrophic growth. In some chemolithoautotrophic sulfur oxidizers (such as Thiobacillus denitrificans), it has been suggested that dissimilatory sulfur reduction enzymes operate in the reverse direction, forming a sulfur oxidation pathway from sulfite to APS and then to sulfate.

Reactions:
- L-Serine => O-Acetyl-L-serine. L-Serine + Acetyl-CoA <=> O-Acetyl-L-serine + CoA (R00586, EC 2.3.1.30). Catalysed by serine O-acetyltransferase: cysE (Lxx06920).
- O-Succinyl-L-homoserine + Hydrogen sulfide => Succinate + L-Homocysteine. O-Succinyl-L-homoserine + Hydrogen sulfide <=> L-Homocysteine + Succinate (R01288, EC 2.5.1.48). Catalysed by cystathionine gamma-synthase: metB (Lxx03230).
- Thiosulfate => Sulfite. Thiosulfate + Cyanide ion <=> Sulfite + Thiocyanate (R01931, EC 2.8.1.1). Catalysed by thiosulfate/3-mercaptopyruvate sulfurtransferase: sseA (Lxx10550).
- L-Homoserine => O-Succinyl-L-homoserine. Succinyl-CoA + L-Homoserine <=> CoA + O-Succinyl-L-homoserine (R01777, EC 2.3.1.46). Catalysed by homoserine O-acetyltransferase/O-succinyltransferase: metA (Lxx18950).
- Alkanesulfonate => Sulfite. Alkanesulfonate + Reduced FMN + Oxygen <=> Aldehyde + FMN + Sulfite + H2O (R07210, EC 1.14.14.5). Catalysed by FMN reductase: msuE (Lxx03550), Lxx23200.
- Methanesulfonic acid => Sulfite. Methanesulfonic acid + Reduced FMN + Oxygen <=> FMN + Sulfite + H2O + Formaldehyde (R10206, EC 1.14.14.34, 1.14.14.5). Catalysed by FMN reductase: msuE, Lxx23200.
